EMBL GEMs Oceanospirillum beijerinckii DSM 7166: Nucleotide Salvage Pathway
Organism: Oceanospirillum beijerinckii DSM 7166
79 reactions and 59 genes.
The model file names no subsystems; reactions are grouped by the subsystem or pathway that their identifiers have in BiGG, VMH, KEGG or MetaCyc, so a group may be only a fragment of its pathway.

1. Adenylate kinase (ADK1), EC 2.7.4.3
   AMP + ATP <=> 2 ADP  (cytosol)
   Genes: WP_028299785.1

2. Adentylate kinase (GTP) (ADK3), EC 2.7.4.4
   AMP + GTP <=> ADP + GDP  (cytosol)

3. Adenylate cyclase (ADNCYC), EC 4.6.1.1
   ATP => CAMP + Diphosphate  (cytosol)
   Genes: WP_036565409.1 or WP_084623779.1 or (WP_028302166.1 and WP_084623720.1)

4. 3',5'-cyclic-nucleotide phosphodiesterase (PDE1), EC 3.1.4.53
   CAMP + H2O => AMP + H+  (cytosol)
   Genes: WP_028301091.1 or WP_028301955.1 or WP_051227375.1 or WP_051228268.1 or WP_084624007.1 or WP_084624056.1

5. Adenine phosphoribosyltransferase (ADPT), EC 2.4.2.8
   Adenine + 5-Phospho-alpha-D-ribose 1-diphosphate => AMP + Diphosphate  (cytosol)
   Genes: WP_028300486.1

6. Ap4A synthetase (AP4AS), EC 2.7.7
   2 ATP + H+ => P1,P4-Bis(5'-adenosyl) tetraphosphate + Diphosphate  (cytosol)
   Genes: WP_028299143.1

7. Ap4A hydrolase (AP4AH), EC 3.6.1.41
   P1,P4-Bis(5'-adenosyl) tetraphosphate + H2O => 2 ADP + 2 H+  (cytosol)
   Genes: WP_028300859.1

8. ATP amine hydrolysis (spontaneous) (ATPHs), EC 3.5.4.18
   ATP + H+ + H2O => ITP + Ammonium  (cytosol)
   Genes: none (spontaneous)

9. Adentylate kinase (ITP) (ADK4)
   AMP + ITP <=> ADP + IDP  (cytosol)

10. Nucleoside-triphosphatase (ITP) (NTP10), EC 3.6.1.5
   H2O + ITP => H+ + IDP + Phosphate  (cytosol)
   Genes: WP_028300806.1

11. Nucleoside triphosphate pyrophosphorylase (itp) (NTPP9), EC 3.6.1.8
   H2O + ITP => H+ + IMP + Diphosphate  (cytosol)
   Genes: WP_028299952.1

12. 5'-nucleotidase (IMP) (NTD11), EC 3.1.3.5
   H2O + IMP => Inosine + Phosphate  (cytosol)
   Genes: WP_051227209.1

13. Insosine kinase (INSK), EC 2.7.1.73
   ATP + Inosine => ADP + H+ + IMP  (cytosol)

14. CMP nucleosidase (CMPN), EC 3.2.2.10
   CMP + H2O => Cytosine + Alpha-D-Ribose 5-phosphate  (cytosol)

15. Cytosine deaminase (CSND), EC 3.5.4.1
   Cytosine + H+ + H2O => Ammonium + Uracil  (cytosol)
   Genes: WP_028299403.1

16. Dihydrouracil dehydrogenase (NAD) (DURADx), EC 1.3.1.1
   5,6-dihydrouracil + NAD+ <=> H+ + NADH + Uracil  (cytosol)

17. Deoxyuridine phosphorylase (DURIPP), EC 2.4.2.4
   Deoxyuridine + Phosphate <=> 2-Deoxy-D-ribose 1-phosphate + Uracil  (cytosol)
   Genes: WP_051227404.1

18. Purine-nucleoside phosphorylase (Deoxyinosine) (PUNP6), EC 2.4.2.4
   Deoxyinosine + Phosphate <=> 2-Deoxy-D-ribose 1-phosphate + Hypoxanthine  (cytosol)

19. Thymidine phosphorylase (TMDPP), EC 2.4.2.4
   Phosphate + Thymidine <=> 2-Deoxy-D-ribose 1-phosphate + Thymine  (cytosol)
   Genes: WP_051227404.1

20. Hypoxanthine phosphoribosyltransferase (Hypoxanthine) (HXPRT), EC 2.4.2.8
   Hypoxanthine + 5-Phospho-alpha-D-ribose 1-diphosphate => IMP + Diphosphate  (cytosol)
   Genes: WP_028301858.1

21. Pyrimidine-nucleoside phosphorylase (uracil) (PYNP2r), EC 2.4.2.3
   Phosphate + Uridine <=> Alpha-D-Ribose 1-phosphate + Uracil  (cytosol)

22. Purine-nucleoside phosphorylase (Guanosine) (PUNP3), EC 2.4.2.15
   Guanosine + Phosphate <=> Guanine + Alpha-D-Ribose 1-phosphate  (cytosol)

23. Guanine phosphoribosyltransferase (GUAPRT), EC 2.4.2.8
   Guanine + 5-Phospho-alpha-D-ribose 1-diphosphate => GMP + Diphosphate  (cytosol)
   Genes: WP_028301858.1

24. Guanylate kinase (GMP:ATP) (GK1), EC 2.7.4.8
   ATP + GMP <=> ADP + GDP  (cytosol)
   Genes: WP_028299527.1

25. 5'-nucleotidase (GMP) (NTD9), EC 3.1.3.5
   GMP + H2O => Guanosine + Phosphate  (cytosol)
   Genes: WP_028299119.1 or WP_051227209.1

26. Uracil phosphoribosyltransferase (UPPRT), EC 2.4.2.9
   5-Phospho-alpha-D-ribose 1-diphosphate + Uracil => Diphosphate + UMP  (cytosol)
   Genes: WP_028300110.1 or WP_036567243.1

27. 5'-nucleotidase (UMP) (NTD2), EC 3.1.3.5
   H2O + UMP => Phosphate + Uridine  (cytosol)
   Genes: WP_028299119.1 or WP_036566110.1 or WP_036567235.1 or WP_051227209.1

28. UMP kinase (UMPK), EC 2.7.4.4
   ATP + UMP <=> ADP + UDP  (cytosol)
   Genes: WP_028302263.1 or WP_036565016.1

29. Cytidylate kinase (CMP) (CYTK1), EC 2.7.4.25
   ATP + CMP <=> ADP + CDP  (cytosol)
   Genes: WP_028302263.1

30. Ribonucleoside-diphosphate reductase (CDP) (RNDR3), EC 1.17.4.1
   CDP + Reduced thioredoxin => DCDP + H2O + Oxidized thioredoxin  (cytosol)
   Genes: WP_028299669.1 or (WP_028299381.1 and WP_051227246.1)

31. Cytidylate kinase (dCMP) (CYTK2), EC 2.7.4.25
   ATP + DCMP <=> ADP + DCDP  (cytosol)
   Genes: WP_028302263.1

32. Nucleoside-diphosphate kinase (ATP:dCDP) (NDPK7), EC 2.7.4.6
   ATP + DCDP <=> ADP + DCTP  (cytosol)

33. Nucleoside triphosphate pyrophosphorylase (dctp) (NTPP3), EC 3.6.1.65
   DCTP + H2O => DCMP + H+ + Diphosphate  (cytosol)
   Genes: WP_028301872.1 or WP_028302245.1

34. 5'-nucleotidase (dCMP) (NTD3), EC 3.1.3.89
   DCMP + H2O => Deoxycytidine + Phosphate  (cytosol)
   Genes: WP_028299119.1 or WP_051227209.1

35. Diguanylate cyclase (DGUNC)
   2 GTP => 2 Diphosphate + Cyclic diguanosine monophosphate  (cytosol)
   Genes: WP_028299687.1 or WP_028300240.1 or WP_028300875.1 or WP_028300945.1 or WP_028301094.1 or WP_028301214.1 or WP_028301706.1 or WP_028301756.1 or WP_036565035.1 or WP_051227350.1 or WP_051227368.1 or WP_051227402.1 or WP_051227513.1 or WP_051227538.1 or WP_051227645.1 or WP_051227726.1 or WP_084623902.1 or WP_084624067.1 or WP_084624272.1

36. GTP amine hydrolysis (spontaneous) (GTPHs)
   GTP + H+ + H2O => Ammonium + XTP  (cytosol)
   Genes: none (spontaneous)

37. Nucleoside triphosphate pyrophosphorylase (xtp) (NTPP11), EC 3.6.1.66
   H2O + XTP => H+ + Diphosphate + Xanthosine 5'-phosphate  (cytosol)
   Genes: WP_028299952.1

38. 5'-nucleotidase (XMP) (NTD10), EC 3.1.3.5
   H2O + Xanthosine 5'-phosphate => Phosphate + Xanthosine  (cytosol)
   Genes: WP_028299119.1 or WP_051227209.1

39. Guanylate cyclase (GUACYC), EC 4.6.1.2
   GTP => 3',5'-Cyclic GMP + Diphosphate  (cytosol)
   Genes: WP_036565409.1

40. 3',5'-cyclic-nucleotide phosphodiesterase (PDE4), EC 3.1.4.35
   3',5'-Cyclic GMP + H2O => GMP + H+  (cytosol)
   Genes: WP_028301955.1 or WP_051228268.1 or WP_084624007.1 or WP_084624056.1

41. Linear diguanylate phosphodiesterase (LDGUNPD)
   H2O + 5-Phosphoguanylyl(3->5)guanosine => 2 GMP + H+  (cytosol)

42. Nucleoside-diphosphate kinase (ATP:UDP) (NDPK2), EC 2.7.4.6
   ATP + UDP <=> ADP + UTP  (cytosol)

43. Nucleoside triphosphate pyrophosphorylase (utp) (NTPP8), EC 3.6.1.8
   H2O + UTP => H+ + Diphosphate + UMP  (cytosol)
   Genes: WP_028301872.1

44. Nicotinate-nucleotide adenylyltransferase (NNATr), EC 2.7.7.18
   ATP + H+ + Nicotinate D-ribonucleotide <=> Deamino-NAD+ + Diphosphate  (cytosol)
   Genes: WP_028299801.1

45. 5'-nucleotidase (CMP) (NTD4), EC 3.1.3.91
   CMP + H2O => Cytidine + Phosphate  (cytosol)
   Genes: WP_028299119.1 or WP_051227209.1

46. 5'-nucleotidase (AMP) (NTD7), EC 3.1.3.5
   AMP + H2O => Adenosine + Phosphate  (cytosol)
   Genes: WP_028299119.1 or WP_051227209.1

47. Adenosine deaminase (ADA), EC 3.5.4.4
   Adenosine + H+ + H2O => Inosine + Ammonium  (cytosol)
   Genes: WP_028300500.1

48. Nucleoside-triphosphatase (GTP) (NTP3), EC 3.6.5.6
   GTP + H2O => GDP + H+ + Phosphate  (cytosol)
   Genes: WP_028300806.1

49. Nucleoside-triphosphatase (CTP) (NTP5), EC 3.6.1.5
   CTP + H2O => CDP + H+ + Phosphate  (cytosol)
   Genes: WP_028300806.1

50. Nucleoside triphosphate pyrophosphorylase (gtp) (NTPP2), EC 3.6.1.8
   GTP + H2O => GMP + H+ + Diphosphate  (cytosol)
   Genes: WP_028301872.1 or WP_028302245.1

51. Nucleoside triphosphate pyrophosphorylase (ctp) (NTPP4), EC 3.6.1.8
   CTP + H2O => CMP + H+ + Diphosphate  (cytosol)
   Genes: WP_028301872.1 or WP_028302245.1

52. Nucleoside triphosphate pyrophosphorylase (atp) (NTPP6), EC 3.6.1.8
   ATP + H2O => AMP + H+ + Diphosphate  (cytosol)
   Genes: WP_028301872.1

53. Ribonucleoside-diphosphate reductase (ADP) (RNDR1), EC 1.17.4.1
   ADP + Reduced thioredoxin => DADP + H2O + Oxidized thioredoxin  (cytosol)
   Genes: WP_028299669.1 or (WP_028299381.1 and WP_051227246.1)

54. Deoxyadenylate kinase (DADK), EC 2.7.4.3
   ATP + DAMP <=> ADP + DADP  (cytosol)
   Genes: WP_028299785.1 or WP_028300854.1

55. Ribonucleoside-diphosphate reductase (GDP) (RNDR2), EC 1.17.4.1
   GDP + Reduced thioredoxin => DGDP + H2O + Oxidized thioredoxin  (cytosol)
   Genes: WP_028299669.1 or (WP_028299381.1 and WP_051227246.1)

56. Deoxyguanylate kinase (dGMP:ATP) (DGK1), EC 2.7.4.8
   ATP + DGMP <=> ADP + DGDP  (cytosol)
   Genes: WP_028299527.1

57. Nucleoside-diphosphate kinase (ATP:dGDP) (NDPK5), EC 2.7.4.6
   ATP + DGDP <=> ADP + DGTP  (cytosol)

58. Nucleoside triphosphate pyrophosphorylase (dgtp) (NTPP1), EC 3.6.1.19
   DGTP + H2O => DGMP + H+ + Diphosphate  (cytosol)
   Genes: WP_028301872.1 or WP_028302245.1

59. 5'-nucleotidase (dGMP) (NTD8), EC 3.1.3.89
   DGMP + H2O => Deoxyguanosine + Phosphate  (cytosol)
   Genes: WP_028299119.1 or WP_051227209.1

60. Nucleoside triphosphate tripolyhydrolase (NTPTP1), EC 3.1.5.1
   DGTP + H2O => Deoxyguanosine + Inorganic triphosphate  (cytosol)
   Genes: WP_028299554.1

61. Ribonucleoside-diphosphate reductase (UDP) (RNDR4), EC 1.17.4.1
   Reduced thioredoxin + UDP => DUDP + H2O + Oxidized thioredoxin  (cytosol)
   Genes: WP_028299669.1 or (WP_028299381.1 and WP_051227246.1)

62. Nucleoside-diphosphate kinase (ATP:dUDP) (NDPK6), EC 2.7.4.6
   ATP + DUDP <=> ADP + DUTP  (cytosol)

63. DUTP diphosphatase (DUTPDP), EC 3.6.1.23
   DUTP + H2O => DUMP + H+ + Diphosphate  (cytosol)
   Genes: WP_028299939.1

64. 5'-nucleotidase (dUMP) (NTD1), EC 3.1.3.89
   DUMP + H2O => Deoxyuridine + Phosphate  (cytosol)
   Genes: WP_028299119.1 or WP_036566110.1 or WP_036567235.1 or WP_051227209.1

65. Deoxyuridine kinase (ATP:Deoxyuridine) (DURIK1), EC 2.7.1.21
   ATP + Deoxyuridine => ADP + DUMP + H+  (cytosol)

66. Thymidylate synthase (TMDS), EC 2.1.1.45
   DUMP + 5,10-Methylenetetrahydrofolate => 7,8-Dihydrofolate + DTMP  (cytosol)
   Genes: WP_028299729.1

67. DTMP kinase (DTMPK), EC 2.7.4.9
   ATP + DTMP <=> ADP + DTDP  (cytosol)
   Genes: WP_051227638.1

68. Nucleoside-diphosphate kinase (ATP:dTDP) (NDPK4), EC 2.7.4.6
   ATP + DTDP <=> ADP + DTTP  (cytosol)

69. Nucleoside triphosphate pyrophosphorylase (dttp) (NTPP7), EC 3.6.1.19
   DTTP + H2O => DTMP + H+ + Diphosphate  (cytosol)
   Genes: WP_028301872.1

70. 5'-nucleotidase (dTMP) (NTD5), EC 3.1.3.89
   DTMP + H2O => Phosphate + Thymidine  (cytosol)
   Genes: WP_028299119.1 or WP_036566110.1 or WP_036567235.1 or WP_051227209.1

71. Thymidine kinase (ATP:thymidine) (TMDK1), EC 2.7.1.21
   ATP + Thymidine => ADP + DTMP + H+  (cytosol)

72. Ribonucleoside-triphosphate reductase (ATP) (flavodoxin) (RNTR1c)
   ATP + Flavodoxin (reduced) - obsolete => DATP + H2O + Flavodoxin (oxidized) - obsolete  (cytosol)

73. DATP amine hydrolysis (spontaneous) (DATPHs)
   DATP + H+ + H2O => DITP + Ammonium  (cytosol)
   Genes: none (spontaneous)

74. Nucleoside triphosphate pyrophosphorylase (ditp) (NTPP10), EC 3.6.1.66
   DITP + H2O => DIMP + H+ + Diphosphate  (cytosol)
   Genes: WP_028299952.1

75. 5'-nucleotidase (dIMP) (NTD12)
   DIMP + H2O => Deoxyinosine + Phosphate  (cytosol)
   Genes: WP_051227209.1

76. Nucleoside triphosphate pyrophosphorylase (datp) (NTPP5), EC 3.6.1.19
   DATP + H2O => DAMP + H+ + Diphosphate  (cytosol)
   Genes: WP_028301872.1

77. 5'-nucleotidase (dAMP) (NTD6), EC 3.1.3.89
   DAMP + H2O => Deoxyadenosine + Phosphate  (cytosol)
   Genes: WP_028299119.1 or WP_051227209.1

78. Deoxyadenosine deaminase (DADA), EC 3.5.4.4
   Deoxyadenosine + H+ + H2O => Deoxyinosine + Ammonium  (cytosol)
   Genes: WP_028300500.1

79. Ribonucleoside-triphosphate reductase (ATP) (flavodoxin) (RNTR1c2)
   ATP + 2 Flavodoxin reduced + 2 H+ => DATP + 2 Flavodoxin semi oxidized + H2O  (cytosol)